Organism: Anopheles farauti. Proteins placed by automatic annotation (unreviewed entries).

Other members. Genes: AFAF001659 (A0A182Q293)

Pathway: phosphatidylcholine biosynthesis (phospholipid metabolism) in Anopheles farauti.
